Cell wall organisation > lignin > monolignol biosynthesis > p-coumaroyl shikimate/quinate 3'-hydroxylase (C3'H)
Tripterygium wilfordii, MapMan bin assignment (PLAZA 5.0)

Identifier: 21.6.1.2
Parent bin: Cell wall organisation > lignin > monolignol biosynthesis

Genes assigned to this bin (1):
- TWI74G1418
